A KEGG organism pathway
Organism: Allofrancisella frigidaquae (Prokaryotes > Bacteria > other Gammaproteobacteria > Allofrancisella)
The steps and any description are KEGG's general ones. This genome's genes are matched to them by orthology.
Only part of this genome's gene assignments is listed here.

[Reactions]
L-Methionine => S-Adenosyl-L-methionine. Orthophosphate + Diphosphate + S-Adenosyl-L-methionine <=> ATP + L-Methionine + H2O (R00177, EC 2.5.1.6). Catalysed by S-adenosylmethionine synthetase: E3E15_06400.
3-Dehydroshikimate => 3,5-Dehydroshikimate. 3-Dehydroshikimate + NADP+ <=> 3,5-Dehydroshikimate + NADPH + H+ (R12885, EC 1.1.1.25). Catalysed by shikimate dehydrogenase: aroE (E3E15_07275).

Name of this pathway: Biosynthesis of various plant secondary metabolites - Allofrancisella frigidaquae
KEGG pathway afri00999
Class: Metabolism > Biosynthesis of other secondary metabolites
